Organism: Heterocephalus glaber
Source: Rat Genome Database Pathway Ontology annotations
Evidence codes: ISO sequence orthology

Genes annotated directly (131):
- Bms1: ISO PMID:24550520
- Bop1 (BOP1 ribosomal biogenesis factor): ISO PMID:23439679
- Bysl (bystin like): ISO PMID:23439679
- C1d (C1D nuclear receptor corepressor): ISO PMID:25346433
- Csnk1d (casein kinase 1 delta): ISO PMID:24424021
- Ddx10 (DEAD-box helicase 10): ISO PMID:22922795
- Ddx18 (DEAD-box helicase 18): ISO PMID:22922795
- Ddx24 (DEAD-box helicase 24): ISO PMID:22922795
- Ddx56 (DEAD-box helicase 56): ISO PMID:22922795
- Dhx15 (DEAH-box helicase 15): ISO PMID:22922795
- Dhx37 (DEAH-box helicase 37): ISO PMID:22922795
- Dis3 (DIS3 exosome endoribonuclease and 3'-5' exoribonuclease): ISO PMID:25346433
- Dkc1 (dyskerin pseudouridine synthase 1): ISO PMID:22065625
- Eri1 (exoribonuclease 1): ISO PMID:25346433
- Exosc10 (exosome component 10): ISO PMID:24550520
- Exosc5 (exosome component 5): ISO PMID:24550520
- Fau (FAU ubiquitin like and ribosomal protein S30 fusion): ISO PMID:20819938
- Fbl (fibrillarin rRNA 2'-O-methyltransferase): ISO PMID:22065625
- Fcf1 (FCF1 rRNA-processing protein): ISO PMID:24550520
- Gar1 (GAR1 ribonucleoprotein): ISO PMID:22065625
- Gnl2 (G protein nucleolar 2): ISO PMID:24240281
- Heatr1 (HEAT repeat containing 1): ISO PMID:24550520
- Imp3 (IMP U3 small nucleolar ribonucleoprotein 3): ISO PMID:24550520
- Imp4 (IMP U3 small nucleolar ribonucleoprotein 4): ISO PMID:24550520
- LOC101709655 (uncharacterized LOC101709655): ISO PMID:20819938
- Ltv1: ISO PMID:20137954
- Mdn1 (midasin AAA ATPase 1): ISO PMID:21763358
- Mphosph10 (M-phase phosphoprotein 10): ISO PMID:24550520
- Mtrex (Mtr4 exosome RNA helicase): ISO PMID:24550520
- Nhp2 (NHP2 ribonucleoprotein): ISO PMID:22065625
- Nmd3 (NMD3 ribosome export adaptor): ISO PMID:17509569
- Nob1 (NIN1 (RPN12) binding protein 1 homolog): ISO PMID:23439679
- Nol12 (nucleolar protein 12): ISO PMID:23439679
- Nop10 (NOP10 ribonucleoprotein): ISO PMID:22065625
- Nop56 (NOP56 ribonucleoprotein): ISO PMID:22065625
- Nop58 (NOP58 ribonucleoprotein): ISO PMID:22065625
- Nup214 (nucleoporin 214): ISO PMID:17509569
- Nup88 (nucleoporin 88): ISO PMID:17509569
- Pals2 (protein associated with LIN7 2, MAGUK p55 family member): ISO PMID:25346433
- Pdcd11 (programmed cell death 11): ISO PMID:23439679
- Pes1 (pescadillo ribosomal biogenesis factor 1): ISO PMID:25346433
- Pno1 (partner of NOB1 homolog): ISO PMID:24424021
- Prkcb (protein kinase C beta): ISO PMID:19373251
- Rack1 (receptor for activated C kinase 1): ISO PMID:19373251
- Ran (RAN, member RAS oncogene family): ISO PMID:17509569
- Rbm28 (RNA binding motif protein 28): ISO PMID:23439679
- Rcl1 (RNA terminal phosphate cyclase like 1): ISO PMID:24550520
- Riok1 (RIO kinase 1): ISO PMID:24424021
- Riok2 (RIO kinase 2): ISO PMID:24424021
- Riok3 (RIO kinase 3): ISO PMID:24424021
- Rpl10 (ribosomal protein L10): ISO PMID:23636399
- Rpl10a (ribosomal protein L10a): ISO PMID:23636399
- Rpl11 (ribosomal protein L11): ISO PMID:23636399
- Rpl12 (ribosomal protein L12): ISO PMID:23636399
- Rpl13 (ribosomal protein L13): ISO PMID:23636399
- Rpl13a (ribosomal protein L13a): ISO PMID:23636399
- Rpl14 (ribosomal protein L14): ISO PMID:23636399
- Rpl15 (ribosomal protein L15): ISO PMID:23636399
- Rpl17 (ribosomal protein L17): ISO PMID:23636399
- Rpl18 (ribosomal protein L18): ISO PMID:23636399
- Rpl18a (ribosomal protein L18a): ISO PMID:23636399
- Rpl19 (ribosomal protein L19): ISO PMID:23636399
- Rpl21 (ribosomal protein L21): ISO PMID:23636399
- Rpl22 (ribosomal protein L22): ISO PMID:23636399
- Rpl23 (ribosomal protein L23): ISO PMID:23636399
- Rpl23a (ribosomal protein L23a): ISO PMID:23636399
- Rpl24 (ribosomal protein L24): ISO PMID:23636399
- Rpl26 (ribosomal protein L26): ISO PMID:23636399
- Rpl27 (ribosomal protein L27): ISO PMID:23636399
- Rpl27a (ribosomal protein L27a): ISO PMID:23636399
- Rpl28 (ribosomal protein L28): ISO PMID:23636399
- Rpl29 (ribosomal protein L29): ISO PMID:23636399
- Rpl3 (ribosomal protein L3): ISO PMID:23636399
- Rpl31 (ribosomal protein L31): ISO PMID:23636399
- Rpl32 (ribosomal protein L32): ISO PMID:23636399
- Rpl34 (ribosomal protein L34): ISO PMID:23636399
- Rpl35 (ribosomal protein L35): ISO PMID:23636399
- Rpl35a (ribosomal protein L35a): ISO PMID:23636399
- Rpl36 (ribosomal protein L36): ISO PMID:23636399
- Rpl37 (ribosomal protein L37): ISO PMID:23636399
- Rpl37a (ribosomal protein L37a): ISO PMID:23636399
- Rpl38 (ribosomal protein L38): ISO PMID:23636399
- Rpl39 (ribosomal protein L39): ISO PMID:23636399
- Rpl4 (ribosomal protein L4): ISO PMID:23636399
- Rpl5 (ribosomal protein L5): ISO PMID:23636399
- Rpl6 (ribosomal protein L6): ISO PMID:23636399
- Rpl7 (ribosomal protein L7): ISO PMID:23636399
- Rpl7a (ribosomal protein L7a): ISO PMID:23636399
- Rpl8 (ribosomal protein L8): ISO PMID:23636399
- Rpl9 (ribosomal protein L9): ISO PMID:23636399
- Rplp0 (ribosomal protein lateral stalk subunit P0): ISO PMID:23636399
- Rplp1 (ribosomal protein lateral stalk subunit P1): ISO PMID:23636399
- Rplp2 (ribosomal protein lateral stalk subunit P2): ISO PMID:23636399
- Rps10 (ribosomal protein S10): ISO PMID:20819938
- Rps11 (ribosomal protein S11): ISO PMID:20819938
- Rps13 (ribosomal protein S13): ISO PMID:20819938
- Rps14 (ribosomal protein S14): ISO PMID:20819938
- Rps15 (ribosomal protein S15): ISO PMID:20819938
- Rps15a (ribosomal protein S15a): ISO PMID:20819938
- Rps16 (ribosomal protein S16): ISO PMID:20819938
- Rps17 (ribosomal protein S17): ISO PMID:20819938
- Rps18 (ribosomal protein S18): ISO PMID:20819938
- Rps19 (ribosomal protein S19): ISO PMID:20819938
- Rps2 (ribosomal protein S2): ISO PMID:20819938
- Rps20 (ribosomal protein S20): ISO PMID:20819938
- Rps21 (ribosomal protein S21): ISO PMID:20819938
- Rps23 (ribosomal protein S23): ISO PMID:20819938
- Rps24 (ribosomal protein S24): ISO PMID:20819938
- Rps25 (ribosomal protein S25): ISO PMID:20819938
- Rps26 (ribosomal protein S26): ISO PMID:20819938
- Rps27 (ribosomal protein S27): ISO PMID:20819938
- Rps27a (ribosomal protein S27a): ISO PMID:20819938
- Rps27l (ribosomal protein S27 like): ISO PMID:20819938
- Rps28 (ribosomal protein S28): ISO PMID:20819938
- Rps29 (ribosomal protein S29): ISO PMID:20819938
- Rps3 (ribosomal protein S3): ISO PMID:20819938
- Rps4x (ribosomal protein S4 X-linked): ISO PMID:20819938
- Rps5 (ribosomal protein S5): ISO PMID:20819938
- Rps6 (ribosomal protein S6): ISO PMID:20819938
- Rps7 (ribosomal protein S7): ISO PMID:20819938
- Rps8 (ribosomal protein S8): ISO PMID:20819938
- Rps9 (ribosomal protein S9): ISO PMID:20819938
- Rpsa (ribosomal protein SA): ISO PMID:20819938
- Rrp12 (ribosomal RNA processing 12 homolog): ISO PMID:24424021
- Snu13 (small nuclear ribonucleoprotein 13): ISO PMID:22065625
- Uba52 (ubiquitin A-52 residue ribosomal protein fusion product 1): ISO PMID:23636399
- Utp23 (UTP23 small subunit processome component): ISO PMID:24550520
- Wdr3 (WD repeat domain 3): ISO PMID:24550520
- Xpo1 (exportin 1): ISO PMID:17509569
- Xpo5 (exportin 5): ISO PMID:25802992
- Xrn2 (5'-3' exoribonuclease 2): ISO PMID:24550520

Pathway: ribosome biogenesis pathway
The pathway of ribosome biogenesis starts with the transcription of rRNA precursors, and involves the co-transciptional events of pre-rRNA processing and the assembly of pre-ribosomal particles. The maturation of pre-40S and pre-60S particles follows independent routes. Once in the cytoplasm, additional steps yield the mature, translation-competent ribosome. Alterations in the pathway result in specific phenotypes collectively known as ribosomopathies.
Identifier: PW:0001066
Parent terms: part of translation pathway
